Pathway: Fluorobenzoate degradation - Methylocystis heyeri
KEGG pathway mhey00364
Organism: Methylocystis heyeri (Prokaryotes > Bacteria > Alphaproteobacteria > Methylocystis)
Derived from the reference map by orthology, which does not show that the pathway is active here.
Only part of this genome's gene assignments is listed here.
Class: Metabolism > Xenobiotics biodegradation and metabolism

Reactions
  5-Fluoromuconolactone => 2-Maleylacetate. 5-Fluoromuconolactone + H2O <=> 2-Maleylacetate + Hydrofluoric acid (R08120, EC 3.1.1.45). Catalysed by carboxymethylenebutenolidase: H2LOC_001050, H2LOC_018365.
  4-Fluoromuconolactone => 2-Maleylacetate. 4-Fluoromuconolactone + H2O <=> 2-Maleylacetate + Hydrofluoric acid (R08121, EC 3.1.1.45). Catalysed by carboxymethylenebutenolidase: H2LOC_001050, H2LOC_018365.
